Nucleotide excision repair - Gaopeijia maritima
KEGG pathway gmt03420
Organism: Gaopeijia maritima (Prokaryotes > Bacteria > Gemmatimonadota > Gaopeijia)
Derived from the reference map by orthology, which does not show that the pathway is active here.
Only part of this genome's gene assignments is listed here.
Class: Genetic Information Processing > Replication and repair

Nucleotide excision repair (NER) is a mechanism to recognize and repair bulky DNA damage caused by compounds, environmental carcinogens, and exposure to UV-light. In humans hereditary defects in the NER pathway are linked to at least three diseases: xeroderma pigmentosum (XP), Cockayne syndrome (CS), and trichothiodystrophy (TTD). The repair of damaged DNA involves at least 30 polypeptides within two different sub-pathways of NER known as transcription-coupled repair (TCR-NER) and global genome repair (GGR-NER). TCR refers to the expedited repair of lesions located in the actively transcribed strand of genes by RNA polymerase II (RNAP II). In GGR-NER the first step of damage recognition involves XPC-hHR23B complex together with XPE complex (in prokaryotes, uvrAB complex). The following steps of GGR-NER and TCR-NER are similar.

## Genes
  ligA (V3331_14165): DNA ligase (NAD+) [K01972; EC 6.5.1.2]
  polA (V3331_12920): DNA polymerase I [K02335; EC 2.7.7.7]
  uvrA (V3331_00825): excinuclease ABC subunit A [K03701]
  uvrA (V3331_12000): excinuclease ABC subunit A [K03701]
  uvrB (V3331_02210): excinuclease ABC subunit B [K03702]
  mfd (V3331_02480): transcription-repair coupling factor (superfamily II helicase) [K03723; EC 5.6.2.4]
